Pyrimidine salvage in archaeon GW2011 AR10

Genome GCA_000830275.1 (Other_Archaea); 2 of 11 orthologous groups present.

- DeoA, Thymidine phosphorylase (COG0213; EC 2.4.2.4): QT03_C0001G0516 (AJF60012.1, 506 aa)
  thymidine + phosphate = 2-deoxy-alpha-D-ribose 1-phosphate + thymine
- NrdA, Ribonucleotide reductase alpha subunit (COG0209; EC 1.17.4.1): QT03_C0001G0110 (AJF59620.1, 1516 aa)
  a 2'-deoxyribonucleoside 5'-diphosphate + [thioredoxin]-disulfide + H2O = a ribonucleoside 5'-diphosphate + [thioredoxin]-dithiol
Not found in this genome: Cdd (COG0295), SsnA (COG0402), Upp (COG0035), PyrR (COG2065), Udk (COG0572), NrdB (COG0208), Tdk (COG1435), Udp (COG2820), URH1 (COG1957)
